Mycolic acid biosynthesis - Shinella zoogloeoides
KEGG pathway szo00074
Organism: Shinella zoogloeoides (Prokaryotes > Bacteria > Alphaproteobacteria > Shinella)
Genes are placed on KEGG's reference pathway by orthology. The organism may not use every step.
Class: Metabolism > Lipid metabolism

Mycolic acids are alpha-alkyl, beta-hydroxy long-chain fatty acids, which are essential components of the cell walls of mycobacteria and related bacteria such as Nocardia and Rhodococcus. The structures of mycolic acids are composed of a meromycolic chain and an alpha-branch. Functional groups and carbon chain lengths vary depending on the genus, species and strain levels of bacteria. Corynebacteria also synthesize mycolic acids, called corynomycolic acids, which are shorter and less modified than mycobacterial mycolic acids. In mycobacteria, the biosynthetic pathway starts with de novo synthesis and elongation of fatty acids by FAS I and FAS II, respectively. FAS II products undergo further elongation, desaturation and modification to produce meromycolic acids, while carboxylation of very-long-chain acyl-CoA further elongated by FAS I yields carboxyacyl-CoA (alpha-branch). Mycolic beta-ketoester formed by condensation of the activated meromycolic chain and the carboxylated acyl chain, upon reduction, leads to the mature mycolate, TMM (trehalose monomycolate). Mycolyltransferase (Ag85) then catalyzes the transfer of a mycolate from TMM to the cell wall arabinogalactan and to other TMMs to form mAGP and TDM (trehalose dimycolate), respectively.

## Reactions
* Acetyl-CoA => Malonyl-CoA. ATP + Acetyl-CoA + HCO3- <=> ADP + Orthophosphate + Malonyl-CoA (R00742, EC 6.4.1.2). Catalysed by acetyl-CoA/propionyl-CoA/long-chain acyl-CoA carboxylase, biotin carboxylase, biotin carboxyl carrier protein: K8M09_19780.
* Malonyl-CoA + Acyl-carrier protein => Malonyl-[acyl-carrier protein]. Malonyl-CoA + Acyl-carrier protein <=> CoA + Malonyl-[acyl-carrier protein] (R01626, EC 2.3.1.39). Catalysed by [acyl-carrier-protein] S-malonyltransferase: fabD (K8M09_05305).
* Very-long-chain acyl-CoA => Very-long-chain alpha-carboxyacyl-CoA. ATP + Very-long-chain acyl-CoA + HCO3- <=> ADP + Orthophosphate + Very-long-chain alpha-carboxyacyl-CoA (R13256, EC 6.4.1.-). Catalysed by acetyl-CoA/propionyl-CoA/long-chain acyl-CoA carboxylase, biotin carboxylase, biotin carboxyl carrier protein: K8M09_19780.
* Apo-[acyl-carrier protein] => Acyl-carrier protein. CoA + Apo-[acyl-carrier protein] <=> Adenosine 3',5'-bisphosphate + Acyl-carrier protein (R01625, EC 2.7.8.7). Catalysed by holo-[acyl-carrier protein] synthase: acpS (K8M09_04975).

## Other genes on the map
* K8M09_00885: acyl carrier protein [K02078]
* K8M09_05315: acyl carrier protein [K02078]
